Homologous recombination - Candidatus Nitrosomarinus catalinensis
KEGG pathway nct03440
Organism: Candidatus Nitrosomarinus catalinensis (Prokaryotes > Archaea > Nitrososphaerota > Nitrosomarinus)
Derived from the reference map by orthology, which does not show that the pathway is active here.
Class: Genetic Information Processing > Replication and repair

Homologous recombination (HR) is essential for the accurate repair of DNA double-strand breaks (DSBs), potentially lethal lesions. HR takes place in the late S-G2 phase of the cell cycle and involves the generation of a single-stranded region of DNA, followed by strand invasion, formation of a Holliday junction, DNA synthesis using the intact strand as a template, branch migration and resolution. It is investigated that RecA/Rad51 family proteins play a central role. The breast cancer susceptibility protein Brca2 and the RecQ helicase BLM (Bloom syndrome mutated) are tumor suppressors that maintain genome integrity, at least in part, through HR.

Genes
  dnaG (NMSP_0388): DNA primase DnaG [K02316; EC 2.7.7.101]
  NMSP_0430: DNA repair protein SbcC/Rad50 [K03546]
  NMSP_0431: DNA repair protein SbcD/Mre11 [K03547]
  radA_1 (NMSP_0091): DNA repair protein RAD51 [K04482]
  NMSP_0250: single-stranded-DNA-specific exonuclease [K07462; EC 3.1.-.-]
  lig (NMSP_0595): DNA ligase [K10747; EC 6.5.1.1, 6.5.1.6, 6.5.1.7]
